Path2Models BMID000000140895: Isoquinoline alkaloid biosynthesis
Organism: Caldicellulosiruptor kristjanssonii (strain ATCC 700853 / DSM 12137 / I77R1B)
2 reactions and 3 genes.
The model assigns no subsystems; reactions are grouped by the KEGG pathway of their KEGG reaction, so a group may be only a fragment of its pathway. Arrows are two-way because the pipeline did not curate directions.

1. L-tyrosine:2-oxoglutarate aminotransferase (MNXR32524_i), EC 2.6.1.1, 2.6.1.5, 2.6.1.57, 2.6.1.9
   2-oxoglutarate + L-tyrosine zwitterion <=> 3-(4-hydroxyphenyl)pyruvate + L-glutamate  (intracellular)
   Genes: Calkr_1109 or Calkr_1462 or Calkr_1866

2. L-Tyrosine:oxygen oxidoreductase (deaminating) (MNXR14134_i), EC 1.4.3.2
   H(+) + H2O + dioxygen + L-tyrosine zwitterion <=> H(+) + NH4(+) + 3-(4-hydroxyphenyl)pyruvate + hydrogen peroxide  (intracellular)
   Genes: Calkr_1109 or Calkr_1462 or Calkr_1866